L-proline degradation into L-glutamate in Drosophila virilis

Class: Amino-acid degradation. Proteins placed by automatic annotation (unreviewed entries).

Sub-pathway: L-glutamate from L-proline
Step 2 of 2: L-glutamate gamma-semialdehyde dehydrogenase (EC 1.2.1.88). Genes: Dvir\GJ13456 (Dvir_GJ13456, B4LC03)
  L-glutamate 5-semialdehyde + NAD(+) + H2O = L-glutamate + NADH + 2 H(+) [RHEA:30235]
